Organism: Capsella grandiflora. PlantSEED functional roles with their genes and reactions; genes were assigned by protein similarity to curated Arabidopsis enzymes.

Histidinol-phosphate aminotransferase (EC 2.6.1.9)
  genes: Cagra.4006s0035.1
  2-Oxoglutarate + L-histidinol-phosphate <=> L-Glutamate + imidazole acetol-phosphate
  2-Oxoglutarate + L-Tyrosine <=> L-Glutamate + p-hydroxyphenylpyruvate
ATP phosphoribosyltransferase (EC 2.4.2.17)
  genes: Cagra.4395s0165.1, Cagra.8111s0002.1
  ATP + H+ + PRPP => PPi + Phosphoribosyl-ATP
Phosphoribosyl-ATP pyrophosphatase (EC 3.6.1.31)
  genes: Cagra.1508s0016.1
  H2O + Phosphoribosyl-ATP => PPi + 2 H+ + Phosphoribosyl-AMP
Phosphoribosyl-AMP cyclohydrolase (EC 3.5.4.19)
  genes: Cagra.1508s0016.1
  H2O + Phosphoribosyl-AMP <=> phosphoribosylformiminoaicar-phosphate
Phosphoribosylformimino-5-aminoimidazole carboxamide ribotide isomerase (EC 5.3.1.16)
  genes: Cagra.0228s0010.1
  phosphoribosylformiminoaicar-phosphate <=> phosphoribulosylformimino-AICAR-phosphate
Imidazole glycerol phosphate synthase amidotransferase subunit (EC 2.4.2.-)
  genes: Cagra.1696s0031.1
  L-Glutamine + phosphoribulosylformimino-AICAR-phosphate => L-Glutamate + D-erythro-imidazol-glycerol-phosphate + AICAR
Imidazole glycerol phosphate synthase cyclase subunit (EC 4.1.3.-)
  genes: Cagra.1696s0031.1
  L-Glutamine + phosphoribulosylformimino-AICAR-phosphate => L-Glutamate + D-erythro-imidazol-glycerol-phosphate + AICAR
Imidazoleglycerol-phosphate dehydratase (EC 4.2.1.19)
  genes: Cagra.1189s0020.1, Cagra.2641s0003.1
  D-erythro-imidazol-glycerol-phosphate => H2O + imidazole acetol-phosphate
Adenylosuccinate synthetase (EC 6.3.4.4)
  genes: Cagra.0578s0090.1
  GTP + L-Aspartate + IMP <=> Phosphate + GDP + 2 H+ + Adenylosuccinate
Histidinol-phosphatase [alternative form] (EC 3.1.3.15)
  genes: Cagra.2374s0004.1
  H2O + H+ + L-histidinol-phosphate => Phosphate + L-Histidinol
Histidinol dehydrogenase (EC 1.1.1.23)
  genes: Cagra.0248s0068.1
  H2O + NAD + L-Histidinal => NADH + 3 H+ + L-Histidine
  NAD + L-Histidinol <=> NADH + 3 H+ + L-Histidinal

PlantSEED subsystem: Histidine Biosynthesis.
Class: Amino acids; Energy
MetaCyc pathways covered: L-histidine biosynthesis